One subsystem of Gut microbiome atlas model msp_0980, a genome-scale metabolic model of unclassified Prevotella (metagenomic species pangenome msp_0980): 11 reactions.
The model file names no subsystems; reactions are grouped by the subsystem or pathway that their identifiers have in BiGG, VMH, KEGG or MetaCyc, so a group may be only a fragment of its pathway.

- NADH + H+ + Glycerone => NAD + Glycerol in the cytosol. Glycerol:NAD+ oxidoreductase (EC 1.1.1.6), no gene assigned.
- NADH + H+ + D-Glyceraldehyde => NAD + Glycerol in the cytosol. Glycerol:NAD+ oxidoreductase (EC 1.1.1.1, 1.1.1.2, 1.1.1.21, 1.1.1.72), no gene assigned.
- NADPH + H+ + D-Glyceraldehyde => NADP + Glycerol in the cytosol. Glycerol:NADP+ oxidoreductase (EC 1.1.1.1, 1.1.1.2, 1.1.1.21, 1.1.1.72), no gene assigned.
- H2O + NAD + D-Glyceraldehyde => NADH + 2 H+ + Glycerate in the cytosol. D-Glyceraldehyde:NAD+ oxidoreductase (EC 1.2.1.3), no gene assigned.
- Glycerol-3-phosphate + Acyl-CoA => CoA + 1-Acyl-sn-glycerol 3-phosphate in the cytosol. acyl-CoA:sn-glycerol-3-phosphate 1-O-acyltransferase (EC 2.3.1.15), no gene assigned.
- 1-Acyl-sn-glycerol 3-phosphate + Acyl-CoA => CoA + 1,2-diacyl-sn-glycerol 3-phosphate in the cytosol. 1-acylglycerol-3-phosphate O-acyltransferase (EC 2.3.1.51), no gene assigned.
- H2O + 1,2-diacyl-sn-glycerol 3-phosphate => Phosphate + H+ + 1,2-Diacyl-sn-glycerol in the cytosol. 1,2-Diacyl-sn-glycerol 3-phosphate phosphohydrolase (EC 3.1.3.4), no gene assigned.
- ATP + 1,2-Diacyl-sn-glycerol => ADP + 1,2-diacyl-sn-glycerol 3-phosphate in the cytosol. ATP:1,2-diacylglycerol 3-phosphotransferase (EC 2.7.1.107), no gene assigned.
- H2O + 1,2-Diacyl-sn-glycerol => Carboxylic acid + H+ + Glyceride in the cytosol. 1,2-Diacyl-sn-glycerol acylhydrolase (EC 3.1.1.3, 3.1.1.79), no gene assigned.
- Phosphatidylglycerol + Diglucosyl-diacylglycerol <=> 1,2-Diacyl-sn-glycerol + Glycerophosphoglycoglycerolipid in the cytosol. Phosphatidylglycerol:membrane-derived-oligosaccharide-D-glucose (EC 2.7.8.20), no gene assigned.
- H2O + DGDG => Galactose + MGDG in the cytosol. Digalactosyl-diacylglycerol galactohydrolase (EC 3.2.1.22), no gene assigned.

Subsystem: Glycerolipid metabolism